EMBL GEMs Acidithiobacillus thiooxidans ATCC 19377: genome-scale metabolic model of Acidithiobacillus thiooxidans ATCC 19377
Built automatically with CarveMe from the RefSeq genome (Machado et al. 2018, PMID 30192979).

The model has 1327 reactions, 1005 metabolites and 576 genes. Metabolites by compartment: cytosol 747, periplasm 156, extracellular space 102.
The model file names no subsystems; reactions are grouped by the subsystem or pathway that their identifiers have in BiGG, VMH, KEGG or MetaCyc, so a group may be only a fragment of its pathway.

Subsystems (reactions, genes):
- Cofactor and Prosthetic Group Biosynthesis: 122, 105
- Glycerophospholipid metabolism: 121, 18
- Cell Envelope Biosynthesis: 114, 37
- Exchange and demand reactions: 103, 0
- Transport, Inner Membrane: 89, 25
- Nucleotide Salvage Pathway: 73, 42
- Transport, Outer Membrane Porin: 53, 5
- Membrane Lipid Metabolism: 53, 16
- Transport: 43, 27
- Alternate Carbon Metabolism: 42, 33
- Lipopolysaccharide Biosynthesis / Recycling: 33, 25
- Arginine and proline metabolism: 31, 27
- Inorganic Ion Transport and Metabolism: 27, 21
- Murein Recycling: 25, 15
- Purine and Pyrimidine Biosynthesis: 25, 23
- Transport, extracellular: 22, 7
- Glycolysis / Gluconeogenesis: 20, 27
- Tyrosine, Tryptophan, and Phenylalanine Metabolism: 19, 19
- Valine, leucine, and isoleucine metabolism: 15, 11
- Methionine Metabolism: 14, 12
- Cysteine Metabolism: 12, 12
- Threonine and Lysine Metabolism: 12, 12
- Oxidative Phosphorylation: 12, 11
- Murein Biosynthesis: 12, 8
- PHAs Metabolism: 10, 2
- Histidine metabolism: 10, 10
- Amino acids and related molecules: 10, 6
- Glycine and Serine Metabolism: 9, 7
- Transport, Outer Membrane: 9, 8
- Membrane Metabolism: 9, 1
- Folate Metabolism: 9, 6
- Pentose phosphate pathway: 9, 8
- Citric Acid Cycle: 8, 7
- Reactions with no subsystem: 8, 8
- Nitrogen metabolism: 7, 4
- Fatty Acid Metabolism: 7, 0
- Pyruvate metabolism: 6, 4
- 4 hydroxyphenylacetate catabolism: 5, 1
- Methylglyoxal Metabolism: 5, 5
- Vitamins and Cofactor Biosynthesis: 5, 3
- Nucleotides: 4, 2
- Alanine and Aspartate Metabolism: 4, 4
- Glutamate metabolism: 4, 6
- NAD Metabolism: 4, 5
- Butanoate metabolism: 3, 2
- Purine metabolism: 3, 1
- Pyrimidine metabolism: 3, 3
- Folate biosynthesis: 3, 2
- Polyprenyl Metabolism: 3, 2
- Energy Metabolism: 3, 1
- Membrane bioenergetics: 3, 2
- Central Metabolism: 3, 5
- Glycine, serine, alanine, and threonine metabolism: 3, 2
- Sulfur metabolism: 3, 0
- Anaplerotic Reactions: 3, 3
- Nucleotides and nucleic acids: 2, 1
- Nucleotide Metabolism: 2, 2
- Redox Metabolism: 2, 2
- Aromatic Compound degradation: 2, 0
- Riboflavin metabolism: 2, 2
- Fatty acid activation: 2, 1
- Fructose and mannose metabolism: 2, 2
- Glyoxylate and dicarboxylate metabolism: 2, 5
- Calvin cycle/Pentose phosphate pathway: 2, 1
- Glutathione metabolism: 2, 1
- Tyrosine metabolism: 2, 1
- Glycine, serine and threonine metabolism: 2, 1
- Biomass and maintenance functions: 2, 3
- Gluconeogenesis: 2, 3
- Respiration: 2, 2
- Pentose and glucuronate interconversions: 2, 1
- Glycogen and sucrose metabolism: 2, 2
- 1 2 Propanediol Catabolism: 1, 0
- Aminosugars metabolism: 1, 1
- Coenzymes and prosthetic groups: 1, 1
- Purine metabolism (De novo): 1, 2
- Stickland Reaction: 1, 0
- Glycerolipid metabolism: 1, 1
- Ubiquinone Biosynthesis: 1, 1
- Urea cycle/amino group metabolism: 1, 0
- Other Amino Acid Metabolism: 1, 1
- Fatty acid synthesis: 1, 0
- Methane metabolism: 1, 2
- Phosphate and sulfur: 1, 1
- Carbohydrates and related molecules: 1, 1
- Anaplerotic Pathway: 1, 3
- Inositol phosphate metabolism: 1, 0
- Other: 1, 0
- Nitrite metabolism: 1, 1
- Amino Acid Metabolism: 1, 1
- TCA cycle: 1, 2
- Propanoate metabolism: 1, 0
- Putative Transporters: 1, 1
- Carbon fixation: 1, 2
- Oxidoreduction of electron transfer metabolites: 1, 0
- Cofactor and Prosthetic Group Metabolism: 1, 3
- Nucleotide interconversion: 1, 0
- Transport, ABC system: 1, 0

Biomass reaction Biomass reaction: 0.000215957 10-Formyltetrahydrofolate + 0.497466 L-Alanine + 0.000215957 S-Adenosyl-L-methionine + 0.286451 L-Arginine + 0.233442 L-Asparagine + 0.233442 L-Aspartate + 52.4155 ATP + 0.00504062 Calcium + 0.00504062 Chloride + 0.000557809 Coenzyme A + 9.68419e-05 Co2+ + 0.129292 CTP + 0.000686609 Cu2+ + 0.0886878 L-Cysteine + 0.0253397 DATP + 0.0261638 DCTP + 0.0261638 DGTP + 0.0253397 DTTP + 0.000215957 Flavin adenine dinucleotide oxidized + 0.00650293 Fe2+ + 0.00756142 Fe3+ + 0.254849 L-Glutamine + 0.254849 L-Glutamate + 0.59329 Glycine + 0.208303 GTP + 47.0666 H2O + 0.0917461 L-Histidine + 0.281354 L-Isoleucine + 0.189029 Potassium + 0.436303 L-Leucine + 0.332324 L-Lysine + 0.148832 L-Methionine + 0.00840103 Magnesium + 0.000215957 5,10-Methylenetetrahydrofolate + 0.000669178 Mn2+ + 9.68419e-05 Menaquinol 8 + 0.00177318 Nicotinamide adenine dinucleotide + 0.000432883 Nicotinamide adenine dinucleotide phosphate + 0.179414 L-Phenylalanine + 0.214074 L-Proline + 0.000215957 Pyridoxal 5'-phosphate + 0.000215957 Riboflavin + 0.208977 L-Serine + 0.004201 Sulfate + 0.000215957 5,6,7,8-Tetrahydrofolate + 0.000215957 Thiamine diphosphate + 0.245675 L-Threonine + 0.0550478 L-Tryptophan + 0.133541 L-Tyrosine + 0.0968419 Undecaprenyl-diphospho-N-acetylmuramoyl-(N-acetylglucosamine)-L-ala-D-glu-meso-2,6-diaminopimeloyl-D-ala-D-ala + 0.139553 UTP + 0.409798 L-Valine + 0.000330231 Zinc => 52.2462 ADP + 52.2462 H+ + 52.242 Phosphate + 0.749462 Diphosphate